Pentose and glucuronate interconversions in Rickettsia africae (strain ESF-5)
Subsystem of Path2Models BMID000000141157, a genome-scale metabolic model of Rickettsia africae (strain ESF-5). It holds 1 reaction and 2 genes.
The model assigns no subsystems; reactions are grouped by the KEGG pathway of their KEGG reaction, so a group may be only a fragment of its pathway. Arrows are two-way because the pipeline did not curate directions.

- H2O + UDP-D-glucose(2-) + 2 NAD(+) <-> 3 H(+) + 2 NADH(2-) + UDP-alpha-D-glucuronate(3-) in the intracellular. UDP-glucose:NAD+ 6-oxidoreductase (EC 1.1.1.22), encoded by RAF_ORF1104 or MetaCyc_GJCT_1019_MONOMER.